MapMan bin: Multi-process regulation > TOR (Target Of Rapamycin) signalling > TORC complex > regulatory component LST8
Species: Chlamydomonas reinhardtii
Database: MapMan bin assignment (PLAZA 5.0)
Identifier: 27.10.1.3
Parent bin: Multi-process regulation > TOR (Target Of Rapamycin) signalling > TORC complex

Genes assigned to this bin (1):
- CHLRE_17g713900v5 (uncharacterized protein)
